MapMan bin: Redox homeostasis > thiol-based redox regulation > thioredoxin reductase activities > NADPH-dependent thioredoxin reductase
Species: Musa acuminata
Database: MapMan bin assignment (PLAZA 5.0)
Identifier: 10.4.1.1
Parent bin: Redox homeostasis > thiol-based redox regulation > thioredoxin reductase activities

Genes assigned to this bin (3):
- Ma11_g05850
- Ma09_g28230
- Ma08_g09350
